# Protein biosynthesis > aminoacyl-tRNA synthetase activities > cysteine-tRNA ligase

Organism: Phyllostachys edulis
Source: MapMan bin assignment (PLAZA 5.0)

Genes assigned to this bin (7):
- PH02Gene11042
- PH02Gene13517
- PH02Gene24368
- PH02Gene25617
- PH02Gene30323
- PH02Gene42478
- PH02Gene46098

Identifier: 17.2.5
Parent bin: Protein biosynthesis > aminoacyl-tRNA synthetase activities
